DNA replication in Brevibacillus fluminis

Class: Genetic information processing. Proteins placed by automatic annotation (unreviewed entries).

Member: ribonucleoside-diphosphate reductase (EC 1.17.4.1). Genes: nrdE (EDM56_16035, A0A3M8DGS5), nrdF (EDM56_16040, A0A3M8DHC2)
  a 2'-deoxyribonucleoside 5'-diphosphate + [thioredoxin]-disulfide + H2O = a ribonucleoside 5'-diphosphate + [thioredoxin]-dithiol [RHEA:23252]
